A KEGG organism pathway
Organism: Alcaligenes aquatilis (Prokaryotes > Bacteria > Betaproteobacteria > Alcaligenes)
Derived from the reference map by orthology, which does not show that the pathway is active here.
Only part of this genome's gene assignments is listed here.

[Reactions]
  Chloroacetaldehyde => Chloroacetic acid. Chloroacetaldehyde + NAD+ + H2O <=> Chloroacetic acid + NADH + H+ (R05286, EC 1.2.1.3). Catalysed by aldehyde dehydrogenase (NAD+): D3M96_04455.
  trans-3-Chloro-2-propene-1-ol => trans-3-Chloroallyl aldehyde. trans-3-Chloro-2-propene-1-ol + NAD+ <=> trans-3-Chloroallyl aldehyde + NADH + H+ (R05233, EC 1.1.1.1). Catalysed by S-(hydroxymethyl)glutathione dehydrogenase / alcohol dehydrogenase: D3M96_18890; alcohol dehydrogenase: D3M96_06370.
  trans-3-Chloroallyl aldehyde => trans-3-Chloroacrylic acid. trans-3-Chloroallyl aldehyde + H2O <=> trans-3-Chloroacrylic acid + 2 H+ (R05237, EC 1.2.1.3). Catalysed by aldehyde dehydrogenase (NAD+): D3M96_04455.
  cis-3-Chloro-2-propene-1-ol => cis-3-Chloroallyl aldehyde. cis-3-Chloro-2-propene-1-ol + NAD+ <=> cis-3-Chloroallyl aldehyde + NADH + H+ (R05234, EC 1.1.1.1). Catalysed by S-(hydroxymethyl)glutathione dehydrogenase / alcohol dehydrogenase: D3M96_18890; alcohol dehydrogenase: D3M96_06370.
  cis-3-Chloroallyl aldehyde => cis-3-Chloroacrylic acid. cis-3-Chloroallyl aldehyde + H2O <=> cis-3-Chloroacrylic acid + 2 H+ (R05238, EC 1.2.1.3). Catalysed by aldehyde dehydrogenase (NAD+): D3M96_04455.

Name of this pathway: Chloroalkane and chloroalkene degradation - Alcaligenes aquatilis
KEGG pathway aaqu00625
Class: Metabolism > Xenobiotics biodegradation and metabolism
